D-alanine biosynthesis in Thermovenabulum gondwanense

Class: Amino-acid biosynthesis. Proteins placed by automatic annotation (unreviewed entries).

Sub-pathway: D-alanine from L-alanine
Step 1 of 1: alanine racemase (EC 5.1.1.1). Genes: alr (ATZ99_08870, A0A162MP00)
  L-alanine = D-alanine [RHEA:20249]
